Alginate biosynthesis in Flavilitoribacter nigricans DSM 23189 = NBRC 102662

Class: Glycan biosynthesis. Proteins placed by automatic annotation (unreviewed entries).

Other members. Genes: CRP01_30130 (A0A2D0N2U1), CRP01_19655 (A0A2D0NAD2)
